Organism: Oryza sativa ssp. japonica
Source: MapMan bin assignment (PLAZA 5.0)

Genes assigned to this bin (1):
- LOC4347572 (ATPase family AAA domain-containing protein At1g05910)

MapMan bin: Chromatin organisation > DNA methylation > RNA-independent DNA methylation > BRAT1-BRP1 anti-silencing regulator complex > component BRAT1
Identifier: 12.5.2.6.1
Parent bin: Chromatin organisation > DNA methylation > RNA-independent DNA methylation > BRAT1-BRP1 anti-silencing regulator complex
